One subsystem of Aeromonas_bestiarum_S25_bc25_testmultiplegenomes (TheMEMOLab/SalmonMicrobialGenomeAtlas_SMGA), a genome-scale metabolic model of Aeromonas bestiarum: 22 reactions and 17 genes.

reaction | equation | compartment | EC | gene rule | PMID
oxidoreductase | 2-Octaprenyl-3-methyl-6-methoxy-1,4-benzoquinone + NADPH + O2 => H2O + NADP+ + 2-Octaprenyl-3-methyl-5-hydroxy-6-methoxy-1,4-benzoquinone | cytosol | - | Aeromonas_bestiarum_S25_bc25__testmultiplegenomes.RAST.CDS.1237 | -
3-demethylubiquinone-9 3-o-methyltransferase | S-Adenosyl-L-methionine + 2-Octaprenyl-3-methyl-5-hydroxy-6-methoxy-1,4-benzoquinone <=> S-Adenosyl-L-homocysteine + Ubiquinone-8 | cytosol | - | Aeromonas_bestiarum_S25_bc25__testmultiplegenomes.RAST.CDS.2585 or Aeromonas_bestiarum_S25_bc25__testmultiplegenomes.RAST.CDS.2585 | -
Chorismate pyruvate lyase | chorismate => 4-hydroxybenzoate + Pyruvate | cytosol | 4.1.3.40 | Aeromonas_bestiarum_S25_bc25__testmultiplegenomes.RAST.CDS.24 | -
Hydroxybenzoate octaprenyltransferase | 4-hydroxybenzoate + all-trans-Octaprenyl diphosphate => 3-Octaprenyl-4-hydroxybenzoate + Diphosphate | cytosol | 2.5.1.39 | Aeromonas_bestiarum_S25_bc25__testmultiplegenomes.RAST.CDS.23 | -
Octaprenyl-hydroxybenzoate decarboxylase | 3-Octaprenyl-4-hydroxybenzoate + H+ => 2-Octaprenylphenol + CO2 | cytosol | 4.1.1.98 | Aeromonas_bestiarum_S25_bc25__testmultiplegenomes.RAST.CDS.189 | -
R04987 | 2-Octaprenylphenol + H+ + NADPH + O2 => 2-Octaprenyl-6-hydroxyphenol + H2O + NADP+ | cytosol | - | Aeromonas_bestiarum_S25_bc25__testmultiplegenomes.RAST.CDS.1876 | -
2-octaprenyl-6-hydroxyphenol methylase | 2-Octaprenyl-6-hydroxyphenol + S-Adenosyl-L-methionine => 2-Octaprenyl-6-methoxyphenol + S-Adenosyl-L-homocysteine + H+ | cytosol | 2.1.1.222 | Aeromonas_bestiarum_S25_bc25__testmultiplegenomes.RAST.CDS.2585 or Aeromonas_bestiarum_S25_bc25__testmultiplegenomes.RAST.CDS.2585 | -
2-octaprenyl-6-methoxyphenol hydroxylase (anaerobic) | 2-Octaprenyl-6-methoxyphenol + 2 ATP + 3 H2O + NAD+ => 2-Octaprenyl-6-methoxy-1,4-benzoquinol + 2 ADP + 3 H+ + NADH + 2 phosphate | cytosol | - | - | -
2-Octaprenyl-6-methoxy-benzoquinol methylase | 2-Octaprenyl-6-methoxy-1,4-benzoquinol + S-Adenosyl-L-methionine => 2-Octaprenyl-3-methyl-6-methoxy- 1,4-benzoquinol + S-Adenosyl-L-homocysteine + H+ | cytosol | 2.1.1.201 | Aeromonas_bestiarum_S25_bc25__testmultiplegenomes.RAST.CDS.169 | -
2-Octaprenyl-3-methyl-6-methoxy-1,4-benzoquinol hydroxylase (anaerobic) | 2-Octaprenyl-3-methyl-6-methoxy- 1,4-benzoquinol + 2 ATP + 3 H2O + NAD+ => 2-Octaprenyl-3-methyl-5-hydroxy-6-methoxy-1,4-benzoquinol + 2 ADP + 3 H+ + NADH + 2 phosphate | cytosol | - | - | -
3-Dimethylubiquinonol 3-methyltransferase | 2-Octaprenyl-3-methyl-5-hydroxy-6-methoxy-1,4-benzoquinol + S-Adenosyl-L-methionine => S-Adenosyl-L-homocysteine + H+ + Ubiquinol-8 | cytosol | 2.1.1.64 | Aeromonas_bestiarum_S25_bc25__testmultiplegenomes.RAST.CDS.2585 | -
rxn03396 | 2-Octaprenyl-6-methoxyphenol + NADPH + O2 => 2-Octaprenyl-6-methoxy-1,4-benzoquinone + H2O + H+ + NADP+ | cytosol | - | Aeromonas_bestiarum_S25_bc25__testmultiplegenomes.RAST.CDS.1875 or Aeromonas_bestiarum_S25_bc25__testmultiplegenomes.RAST.CDS.1874 | -
2-Octaprenylphenol hydroxylase (anaerobic) | 2-Octaprenylphenol + 2 ATP + 3 H2O + NAD+ => 2-Octaprenyl-6-hydroxyphenol + 2 ADP + 3 H+ + NADH + 2 phosphate | cytosol | - | - | -
isochorismate synthase | chorismate <=> Isochorismate | cytosol | 5.4.4.2 | Aeromonas_bestiarum_S25_bc25__testmultiplegenomes.RAST.CDS.2662 or (Aeromonas_bestiarum_S25_bc25__testmultiplegenomes.RAST.CDS.4399 or Aeromonas_bestiarum_S25_bc25__testmultiplegenomes.RAST.CDS.2662) or Aeromonas_bestiarum_S25_bc25__testmultiplegenomes.RAST.CDS.4399 | -
2-succinyl-5-enolpyruvyl-6-hydroxy-3-cyclohexene-1-carboxylic-acid synthase | 2-Oxoglutarate + H+ + Isochorismate => 2-Succinyl-5-enolpyruvyl-6-hydroxy-3-cyclohexene-1-carboxylate + CO2 | cytosol | - | Aeromonas_bestiarum_S25_bc25__testmultiplegenomes.RAST.CDS.4400 | -
2-succinyl-6-hydroxy-2,4-cyclohexadiene-1-carboxylate synthase | 2-Succinyl-5-enolpyruvyl-6-hydroxy-3-cyclohexene-1-carboxylate => 2-Succinyl-6-hydroxy-2,4-cyclohexadiene-1-carboxylate + Pyruvate | cytosol | 4.2.99.20 | Aeromonas_bestiarum_S25_bc25__testmultiplegenomes.RAST.CDS.4401 | -
O-succinylbenzoate-CoA synthase | 2-Succinyl-6-hydroxy-2,4-cyclohexadiene-1-carboxylate => H2O + o-Succinylbenzoate | cytosol | 4.2.1.113 | Aeromonas_bestiarum_S25_bc25__testmultiplegenomes.RAST.CDS.4403 | -
o-succinylbenzoate-CoA ligase | ATP + CoA + o-Succinylbenzoate => AMP + Diphosphate + O-Succinylbenzoyl-CoA | cytosol | 6.2.1.26 | Aeromonas_bestiarum_S25_bc25__testmultiplegenomes.RAST.CDS.4404 | -
1,4-dihydroxy-2-naphthoyl-CoA synthase | H+ + O-Succinylbenzoyl-CoA => 1,4-Dihydroxy-2-naphthoyl-CoA + H2O | cytosol | - | Aeromonas_bestiarum_S25_bc25__testmultiplegenomes.RAST.CDS.4402 | -
naphthoate synthase | O-Succinylbenzoyl-CoA => CoA + 1,4-Dihydroxy-2-naphthoate | cytosol | 4.1.3.36 | Aeromonas_bestiarum_S25_bc25__testmultiplegenomes.RAST.CDS.4402 | -
1,4-dihydroxy-2-naphthoate octaprenyltransferase | 1,4-Dihydroxy-2-naphthoate + H+ + all-trans-Octaprenyl diphosphate => 2-Demethylmenaquinol 8 + CO2 + Diphosphate | cytosol | 2.5.1.74 | Aeromonas_bestiarum_S25_bc25__testmultiplegenomes.RAST.CDS.4397 | -
S-adenosylmethione:2-demthylmenaquinole methyltransferase (menaquinone 8) | 2-Demethylmenaquinol 8 + S-Adenosyl-L-methionine => S-Adenosyl-L-homocysteine + H+ + Menaquinol 8 | cytosol | 2.1.1.163 | Aeromonas_bestiarum_S25_bc25__testmultiplegenomes.RAST.CDS.169 | -

Genes: Aeromonas_bestiarum_S25_bc25__testmultiplegenomes.RAST.CDS.1237, Aeromonas_bestiarum_S25_bc25__testmultiplegenomes.RAST.CDS.169, Aeromonas_bestiarum_S25_bc25__testmultiplegenomes.RAST.CDS.24, Aeromonas_bestiarum_S25_bc25__testmultiplegenomes.RAST.CDS.4397, Aeromonas_bestiarum_S25_bc25__testmultiplegenomes.RAST.CDS.4402, Aeromonas_bestiarum_S25_bc25__testmultiplegenomes.RAST.CDS.2585, Aeromonas_bestiarum_S25_bc25__testmultiplegenomes.RAST.CDS.23, Aeromonas_bestiarum_S25_bc25__testmultiplegenomes.RAST.CDS.2662, Aeromonas_bestiarum_S25_bc25__testmultiplegenomes.RAST.CDS.4399, Aeromonas_bestiarum_S25_bc25__testmultiplegenomes.RAST.CDS.1876, Aeromonas_bestiarum_S25_bc25__testmultiplegenomes.RAST.CDS.189, Aeromonas_bestiarum_S25_bc25__testmultiplegenomes.RAST.CDS.1875, Aeromonas_bestiarum_S25_bc25__testmultiplegenomes.RAST.CDS.1874, Aeromonas_bestiarum_S25_bc25__testmultiplegenomes.RAST.CDS.4400, Aeromonas_bestiarum_S25_bc25__testmultiplegenomes.RAST.CDS.4401, Aeromonas_bestiarum_S25_bc25__testmultiplegenomes.RAST.CDS.4404, Aeromonas_bestiarum_S25_bc25__testmultiplegenomes.RAST.CDS.4403

Subsystem: Ubiquinone and other terpenoid-quinone biosynthesis